# Phenylalanine metabolism - Bradyrhizobium diazoefficiens USDA 110
KEGG pathway bja00360
Organism: Bradyrhizobium diazoefficiens USDA 110 (Prokaryotes > Bacteria > Alphaproteobacteria > Bradyrhizobium)
The steps and any description are KEGG's general ones. This genome's genes are matched to them by orthology.
Class: Metabolism > Amino acid metabolism

[Phenylacetate degradation, phenylaxetate => acetyl-CoA/succinyl-CoA (module M00878, partly present)]
(1) Phenylacetic acid => Phenylacetyl-CoA. ATP + Phenylacetic acid + CoA <=> AMP + Diphosphate + Phenylacetyl-CoA (R02539, EC 6.2.1.30). Catalysed by phenylacetate-CoA ligase: paaK (blr2897).
(2) Phenylacetyl-CoA => 2-(1,2-Epoxy-1,2-dihydrophenyl)acetyl-CoA. Phenylacetyl-CoA + Oxygen + NADPH + H+ <=> 2-(1,2-Epoxy-1,2-dihydrophenyl)acetyl-CoA + H2O + NADP+ (R09838, EC 1.14.13.149). Catalysed by ring-1,2-phenylacetyl-CoA epoxidase subunit PaaA: blr2891; ring-1,2-phenylacetyl-CoA epoxidase subunit PaaB: paaB (bsr2892); ring-1,2-phenylacetyl-CoA epoxidase subunit PaaC: paaC (blr2893); ring-1,2-phenylacetyl-CoA epoxidase subunit PaaD: paaD (blr2894); ring-1,2-phenylacetyl-CoA epoxidase subunit PaaE: paaE (blr2895).
(3) 2-(1,2-Epoxy-1,2-dihydrophenyl)acetyl-CoA <=> 2-Oxepin-2(3H)-ylideneacetyl-CoA (R09837, EC 5.3.3.18). Catalysed by 2-(1,2-epoxy-1,2-dihydrophenyl)acetyl-CoA isomerase: bll0143, blr2230, blr2943.
(4) 2-Oxepin-2(3H)-ylideneacetyl-CoA => 3-Oxo-5,6-dehydrosuberyl-CoA semialdehyde. Reaction R09836. No gene is listed for this step.
(5) 3-Oxo-5,6-dehydrosuberyl-CoA semialdehyde => 3-Oxo-5,6-dehydrosuberyl-CoA. Reaction R09820. No gene is listed for this step.
(6) 3-Oxo-5,6-dehydrosuberyl-CoA => 5-Carboxy-2-pentenoyl-CoA. 3-Oxo-5,6-dehydrosuberyl-CoA + CoA <=> 5-Carboxy-2-pentenoyl-CoA + Acetyl-CoA (R09839, EC 2.3.1.223). Catalysed by 2-(1,2-epoxy-1,2-dihydrophenyl)acetyl-CoA isomerase: bll0143, blr2230, blr2943.
(7) 5-Carboxy-2-pentenoyl-CoA => (3S)-3-Hydroxyadipyl-CoA. 5-Carboxy-2-pentenoyl-CoA + H2O <=> (3S)-3-Hydroxyadipyl-CoA (R06942, EC 4.2.1.17). Catalysed by enoyl-CoA hydratase: fadB (bll3036).
(8) (3S)-3-Hydroxyadipyl-CoA => 3-Oxoadipyl-CoA. (3S)-3-Hydroxyadipyl-CoA + NAD+ <=> 3-Oxoadipyl-CoA + NADH + H+ (R06941, EC 1.1.1.157). Catalysed by 3-hydroxybutyryl-CoA dehydrogenase: hbdA (bll6223), hbdA (blr1379), blr6087.
(9) 3-Oxoadipyl-CoA => Succinyl-CoA. Reaction R00829. No gene is listed for this step.

[Further reactions]
- trans-Cinnamate => cis-3-(3-Carboxyethenyl)-3,5-cyclohexadiene-1,2-diol. trans-Cinnamate + Oxygen + NADH + H+ <=> cis-3-(3-Carboxyethenyl)-3,5-cyclohexadiene-1,2-diol + NAD+ (R06783, EC 1.14.12.19). Catalysed by 3-phenylpropionate/trans-cinnamate dioxygenase ferredoxin reductase component: blr2831, blr7998; 3-phenylpropionate/trans-cinnamate dioxygenase ferredoxin component: blr3358.
- trans-3-Hydroxycinnamate => trans-2,3-Dihydroxycinnamate. trans-3-Hydroxycinnamate + Oxygen + NADH + H+ <=> trans-2,3-Dihydroxycinnamate + H2O + NAD+ (R06787, EC 1.14.13.127). Catalysed by 3-(3-hydroxy-phenyl)propionate hydroxylase: bll0346, bll2329, blr5284.
- 3-(3-Hydroxyphenyl)propanoic acid => 3-(2,3-Dihydroxyphenyl)propanoate. 3-(3-Hydroxyphenyl)propanoic acid + Oxygen + NADH + H+ <=> 3-(2,3-Dihydroxyphenyl)propanoate + H2O + NAD+ (R06786, EC 1.14.13.127). Catalysed by 3-(3-hydroxy-phenyl)propionate hydroxylase: bll0346, bll2329, blr5284.
- Phenylpropanoate => cis-3-(Carboxy-ethyl)-3,5-cyclo-hexadiene-1,2-diol. Phenylpropanoate + Oxygen + NADH + H+ <=> cis-3-(Carboxy-ethyl)-3,5-cyclo-hexadiene-1,2-diol + NAD+ (R06782, EC 1.14.12.19). Catalysed by 3-phenylpropionate/trans-cinnamate dioxygenase ferredoxin reductase component: blr2831, blr7998; 3-phenylpropionate/trans-cinnamate dioxygenase ferredoxin component: blr3358.
- Phenylacetyl-CoA => Phenylacetic acid. Phenylacetyl-CoA + H2O <=> Phenylacetic acid + CoA (R09840, EC 3.1.2.-). Catalysed by acyl-CoA thioesterase: paaI (blr2896).
- Phenyllactate <=> Phenylpyruvate. Phenyllactate + NAD+ <=> Phenylpyruvate + NADH + H+ (R01370, EC 1.1.1.237). Catalysed by hydroxycarboxylate dehydrogenase B: bll2917.
- Phenylpyruvate <=> L-Phenylalanine. L-Phenylalanine + 2-Oxoglutarate <=> Phenylpyruvate + L-Glutamate (R00694, EC 2.6.1.1, 2.6.1.9). Catalysed by aspartate aminotransferase: aatA (bll7416), aatB (blr3619), aatA (blr3627); histidinol-phosphate aminotransferase: hisC (bll1397), hisC (blr6225).
- D-Phenylalanine => Phenylpyruvate. D-Phenylalanine + H2O + Quinone <=> Phenylpyruvate + Ammonia + Hydroquinone (R01374, EC 1.4.5.1). Catalysed by D-amino-acid dehydrogenase: bll6812, dadA (blr2222).
- Phenylpyruvate => 2-Hydroxyphenylacetate. Phenylpyruvate + Oxygen <=> 2-Hydroxyphenylacetate + CO2 (R01372, EC 1.13.11.27). Catalysed by 4-hydroxyphenylpyruvate dioxygenase: bll0339.
- D-Phenylalanine <=> Phenylpyruvate. D-Phenylalanine + 2-Oxoglutarate <=> Phenylpyruvate + D-Glutamate (R01582, EC 2.6.1.21). Catalysed by D-alanine transaminase: bll7596.
- 2-Phenylacetamide => Phenylacetic acid. 2-Phenylacetamide + H2O <=> Phenylacetic acid + Ammonia (R02540, EC 3.5.1.4). Catalysed by amidase: bll0198, bam (bll0246), bll2914, bll3874, bll6733, blr0973, blr3288, amiC (blr7282), blr7896.
- L-Phenylalanine => 2-Phenylacetamide. L-Phenylalanine + Oxygen <=> 2-Phenylacetamide + CO2 (R00698, EC 1.11.1.21). Catalysed by catalase-peroxidase: blr0778.
- L-Phenylalanine => Phenethylamine. L-Phenylalanine <=> Phenethylamine + CO2 (R00699, EC 4.1.1.28). Catalysed by aromatic-L-amino-acid/L-tryptophan decarboxylase: bll5848.
- Phenethylamine <=> Phenylacetaldehyde. Phenethylamine + Oxygen + H2O <=> Phenylacetaldehyde + Ammonia + Hydrogen peroxide (R02613, EC 1.4.3.4). Catalysed by monoamine oxidase: blr0541.
- Phenyllactate <=> Phenylpyruvate. Phenyllactate + NADP+ <=> Phenylpyruvate + NADPH + H+ (R01371, EC 1.1.1.237). Catalysed by hydroxycarboxylate dehydrogenase B: bll2917.

[Compounds on the reference map, across all species]
Pyruvate; Acetyl-CoA; Succinate; L-Phenylalanine; L-Tyrosine; Acetaldehyde; Succinyl-CoA; Fumarate; Phenylpyruvate; trans-Cinnamate; Benzoyl-CoA; Phenylacetyl-CoA; 2-Hydroxy-2,4-pentadienoate; Phenylacetaldehyde; 4-Hydroxyphenylacetate; 3-(2-Hydroxyphenyl)propanoate; trans-2-Hydroxycinnamate; alpha-Oxo-benzeneacetic acid; 3-Oxoadipyl-CoA; D-Phenylalanine; 2-Phenylacetamide; 2-Hydroxy-3-phenylpropenoate; N-Acetyl-L-phenylalanine; 4-Hydroxy-2-oxopentanoate; 3-(2,3-Dihydroxyphenyl)propanoate; Phenylacetylglutamine; 2-Hydroxy-6-oxonona-2,4-diene-1,9-dioate; Phenethylamine; 3-Hydroxyphenylacetate; Phenylacetylglycine; Phenyllactate; Phenylpropanoate; 2-Hydroxyphenylacetate; Phenylethyl alcohol; 2,6-Dihydroxyphenylacetate; Phenylacetic acid; 3-(3-Hydroxyphenyl)propanoic acid; cis-3-(Carboxy-ethyl)-3,5-cyclo-hexadiene-1,2-diol; trans-3-Hydroxycinnamate; cis-3-(3-Carboxyethenyl)-3,5-cyclohexadiene-1,2-diol; trans-2,3-Dihydroxycinnamate; 2-Hydroxy-6-ketononatrienedioate; 5-Carboxy-2-pentenoyl-CoA; (3S)-3-Hydroxyadipyl-CoA; Phenylglyoxylyl-CoA; 3-Oxo-5,6-dehydrosuberyl-CoA; 3-Oxo-5,6-dehydrosuberyl-CoA semialdehyde; 2-Oxepin-2(3H)-ylideneacetyl-CoA; 2-(1,2-Epoxy-1,2-dihydrophenyl)acetyl-CoA; Polyporic acid

[Related pathways]
- Glycolysis / Gluconeogenesis; Citrate cycle (TCA cycle); Tyrosine metabolism; Benzoate degradation; Phenylalanine, tyrosine and tryptophan biosynthesis; Styrene degradation
